L-kynurenine degradation in Macaca fascicularis

Class: Amino-acid degradation. Proteins placed by automatic annotation (unreviewed entries).

Sub-pathway: L-alanine and anthranilate from L-kynurenine
Step 1 of 1: kynureninase (EC 3.7.1.3). Genes: KYNU (A0A2K5WUC6)
  L-kynurenine + H2O = anthranilate + L-alanine + H(+) [RHEA:16813]
  3-hydroxy-L-kynurenine + H2O = 3-hydroxyanthranilate + L-alanine + H(+) [RHEA:25143]

Sub-pathway: kynurenate from L-kynurenine
Step 1 of 2: kynurenine--oxoglutarate transaminase (EC 2.6.1.7); cysteine-S-conjugate beta-lyase (EC 4.4.1.13); kynurenine--glyoxylate transaminase (EC 2.6.1.63). Genes: ENSMFAG00000026682.2 (G8F3A5), I7G3H7, I7G3V9
  L-kynurenine + 2-oxoglutarate = kynurenate + L-glutamate + H2O [RHEA:65560]
  an S-substituted L-cysteine + H2O = a thiol + pyruvate + NH4(+) [RHEA:18121]
  L-kynurenine + glyoxylate = kynurenate + glycine + H2O [RHEA:65896]
  3-hydroxy-L-kynurenine + glyoxylate = xanthurenate + glycine + H2O [RHEA:65900]
